MapMan bin: Chromatin organisation > nucleosome remodeling > ISWI chromatin remodeling complexes > ISWI-CRA complex > component ARID5
Species: Spirodela polyrhiza
Database: MapMan bin assignment (MapMan store resource 545)
Identifier: 12.4.2.3.2
Parent bin: Chromatin organisation > nucleosome remodeling > ISWI chromatin remodeling complexes > ISWI-CRA complex

Genes assigned to this bin (1):
- spipo2g0032100
